# Apoptosis - Corvus cornix (hooded crow)
KEGG pathway ccw04210
Organism: Corvus cornix (hooded crow) (Eukaryotes > Animals > Birds > Passeriformes)
The steps and any description are KEGG's general ones. This genome's genes are matched to them by orthology.
Class: Cellular Processes > Cell growth and death

## Interactions and regulation (reference wiring, genes placed by orthology)
  TNFSF10 activates 104686638 [TNFRSF10A_B]/104694835 [TNFRSF10A_B].
  104686638 [TNFRSF10A_B]/104694835 [TNFRSF10A_B] activates FADD.
  FADD activates 104693779 [CASP8]/120410336 [CASP8] and CASP10.
  CASP10 activates BID.
  104693779 [CASP8]/120410336 [CASP8] activates CASP6, CASP3, CASP7 and BID.
  CASP6 inhibits LMNB1/LMNB2/104683962 [LMNB] and ACTB/ACTG1.
  CASP7 inhibits PARP1/PARP3 and ACTB/ACTG1.
  CASP3 inhibits SPTAN1, PARP1/PARP3, DFFA and ACTB/ACTG1.
  FASLG activates FAS.
  FAS activates FADD.
  CFLAR inhibits 104693779 [CASP8]/120410336 [CASP8] and CASP10.
  The complex of TRAF2 + ERN1/ERN2 activates MAP3K5.
  MAP3K5 activates MAPK9/MAPK8/MAPK10 by phosphorylation.
  MAPK9/MAPK8/MAPK10 inhibits BCL2L1 and BCL2 by phosphorylation.
  MAPK9/MAPK8/MAPK10 activates BID.
  MAPK9/MAPK8/MAPK10 activates JUN and FOS by phosphorylation.
  BCL2 inhibits BAK1.
  BCL2L1 inhibits BAK1.
  FOS induces expression of FAS, FASLG and BCL2L11.
  JUN induces expression of FAS, FASLG and BCL2L11.
  EIF2AK3 phosphorylates EIF2S1.
  EIF2S1 activates ATF4.
  Calcium cation activates CAPN11/CAPN2.
  TNFRSF1A activates the complex of FADD + TRADD and the complex of TRAF2 + RIPK1 + TRADD.
  The complex of FADD + TRADD activates 104693779 [CASP8]/120410336 [CASP8] and CASP10.
  TRAF2 activates DAB2IP and MAP3K14.
  DAB2IP activates MAP3K5.
  MAP3K14 activates CHUK/IKBKB/IKBKG by phosphorylation.
  CHUK/IKBKB/IKBKG phosphorylates NFKBIA.
  NFKBIA dissociates from NFKB1/120412318 [RELA].
  NFKB1/120412318 [RELA] induces expression of PTPN13, CFLAR, XIAP group (XIAP, 104690066 [BIRC2_3], 104693747 [BIRC5], 120411781 [BIRC5]), GADD45A/GADD45B/GADD45G, TRAF1/TRAF2, BCL2L1 and BCL2A1.
  The complex of CASP2 + PIDD1 activates BID.
  CTSB group (CTSB, CTSC, CTSD, CTSH, CTSL, CTSO, CTSZ) inhibits BCL2L1, BCL2 and XIAP group.
  CTSB group activates BID.
  XIAP group inhibits CASP9, CASP3 and CASP7.
  CASP9 inhibits PARP1/PARP3.
  CASP9 activates CASP6, CASP3 and CASP7.
  DIABLO inhibits XIAP group.
  SEPTIN4 inhibits XIAP group.
  HTRA2 inhibits XIAP group.
  BCL2L11 inhibits BCL2L1 and BCL2.
  104686752 [PMAIP1] inhibits BCL2 and BCL2L1.
  CYCS activates CASP9.
  CYCS binds APAF1.
  APAF1 activates CASP9.
  CSF2RB activates HRAS/KRAS/NRAS.
  CSF2RB indirectly activates PIK3CA group (PIK3CA, PIK3CB, PIK3CD, PIK3R3, PIK3R1, PIK3R2).
  PIK3CA group activates Phosphatidylinositol-3,4,5-trisphosphate.
  Phosphatidylinositol-3,4,5-trisphosphate activates PDPK1.
  PDPK1 activates AKT3/AKT1 by phosphorylation.
  AKT3/AKT1 activates CHUK/IKBKB/IKBKG by phosphorylation.
  HRAS/KRAS/NRAS activates RAF1.
  RAF1 activates MAP2K1/MAP2K2 by phosphorylation.
  MAP2K1/MAP2K2 activates MAPK1 by phosphorylation.
  MAPK1 indirectly induces expression of BCL2.

## Genes
  TNFSF10 (104688035): tumor necrosis factor ligand superfamily member 10 [K04721]
  104686638: tumor necrosis factor receptor superfamily member 23-like isoform X1 [K04722]
  104694835: tumor necrosis factor receptor superfamily member 10A-like [K04722]
  FASLG (104695445): tumor necrosis factor ligand superfamily member 6 [K04389]
  FAS (104696515): tumor necrosis factor receptor superfamily member 6 [K04390]
  FADD (104697634): FAS-associated death domain protein [K02373]
  TNFRSF1A (104687033): tumor necrosis factor receptor superfamily member 1A [K03158]
  TRADD (104687492): tumor necrosis factor receptor type 1-associated DEATH domain protein [K03171]
  CFLAR (104693776): CASP8 and FADD-like apoptosis regulator [K04724]
  104693779: caspase-8 [K04398; EC 3.4.22.61]
  120410336: caspase-8-like [K04398; EC 3.4.22.61]
  CASP10 (104693775): caspase-10 isoform X1 [K04400; EC 3.4.22.63]
  CASP6 (104697124): caspase-6 isoform X3 [K04396; EC 3.4.22.59]
  CASP3 (104690575): caspase-3 [K02187; EC 3.4.22.56]
  CASP7 (104695187): caspase-7 [K04397; EC 3.4.22.60]
  BID (104692249): BH3-interacting domain death agonist isoform X1 [K04726]
  BAK1 (104692533): bcl-2 homologous antagonist/killer [K14021]
  DIABLO (104688691): diablo homolog, mitochondrial isoform X1 [K10522]
  SEPTIN4 (104695779): septin-5 isoform X1 [K16943]
  HTRA2 (104690945): serine protease HTRA2, mitochondrial isoform X1 [K08669; EC 3.4.21.108]
  CYCS (104689098): cytochrome c [K08738]
  APAF1 (104696424): apoptotic protease-activating factor 1 isoform X1 [K02084]
  CASP9 (104697549): caspase-9 isoform X1 [K04399; EC 3.4.22.62]
  104688184: tubulin alpha-3 chain [K07374]
  104693949: LOW QUALITY PROTEIN: tubulin alpha-4A chain [K07374]
  TUBA8 (104692253): tubulin alpha-8 chain [K07374]
  104692452: tubulin alpha-8 chain [K07374]
  TUBAL3 (104695968): tubulin alpha chain-like 3 [K07374]
  120410287: tubulin alpha-5 chain [K07374]
  ACTB (104684799): actin, cytoplasmic 1 [K05692]
  ACTG1 (120410965): LOW QUALITY PROTEIN: actin, cytoplasmic 2 [K05692]
  SPTAN1 (104688274): spectrin alpha chain, non-erythrocytic 1 isoform X1 [K06114]
  LMNB1 (104691982): lamin-B1 isoform X1 [K07611]
  LMNB2 (104696929): lamin-B2 [K07611]
  104683962: lamin-L(III)-like isoform X1 [K07611]
  PARP1 (104685570): poly [ADP-ribose] polymerase 1 [K24070; EC 2.4.2.30]
  PARP3 (104683449): protein mono-ADP-ribosyltransferase PARP3 [K10798; EC 2.4.2.-]
  DFFA (104693413): DNA fragmentation factor subunit alpha isoform X1 [K02310]
  DFFB (104693379): DNA fragmentation factor subunit beta isoform X1 [K02311; EC 3.-.-.-]
  ENDOG (104688466): endonuclease G, mitochondrial [K01173]
  AIFM1 (104691696): apoptosis-inducing factor 1, mitochondrial isoform X1 [K04727; EC 1.-.-.-]
  ERN1 (104694246): serine/threonine-protein kinase/endoribonuclease IRE1 isoform X6 [K08852; EC 2.7.11.1, 3.1.26.-]
  ERN2 (104684731): serine/threonine-protein kinase/endoribonuclease IRE2 [K08852; EC 2.7.11.1, 3.1.26.-]
  TRAF2 (104688205): TNF receptor-associated factor 2 isoform X1 [K03173; EC 2.3.2.27]
  ITPR1 (104683516): inositol 1,4,5-trisphosphate receptor type 1 isoform X1 [K04958]
  ITPR2 (104696157): inositol 1,4,5-trisphosphate receptor type 2 isoform X4 [K04959]
  ITPR3 (104692535): inositol 1,4,5-trisphosphate receptor type 3 [K04960]
  CAPN11 (104684409): calpain-11 [K01367; EC 3.4.22.52]
  CAPN2 (104685555): calpain-2 catalytic subunit isoform X1 [K03853; EC 3.4.22.53]
  EIF2AK3 (104690935): eukaryotic translation initiation factor 2-alpha kinase 3 [K08860; EC 2.7.11.1]
  EIF2S1 (104683844): eukaryotic translation initiation factor 2 subunit 1 [K03237]
  ATF4 (104696333): cyclic AMP-dependent transcription factor ATF-4 [K04374]
  CTSB (104696872): LOW QUALITY PROTEIN: cathepsin B [K01363; EC 3.4.22.1]
  CTSC (104690321): LOW QUALITY PROTEIN: dipeptidyl peptidase 1 [K01275; EC 3.4.14.1]
  CTSD (104688249): cathepsin D [K01379; EC 3.4.23.5]
  CTSH (104684052): pro-cathepsin H [K01366; EC 3.4.22.16]
  CTSL (104692009): procathepsin L [K01365; EC 3.4.22.15]
  CTSO (104697316): cathepsin O [K01374; EC 3.4.22.42]
  CTSZ (104687808): cathepsin Z [K08568; EC 3.4.18.1]
  104690066: inhibitor of apoptosis protein [K16060]
  XIAP (104694440): E3 ubiquitin-protein ligase XIAP isoform X1 [K04725; EC 2.3.2.27]
  104693747: baculoviral IAP repeat-containing protein 5.1 [K08731]
  120411781: baculoviral IAP repeat-containing protein 5-like [K08731]
  BCL2L11 (120411696): bcl-2-like protein 11 isoform X1 [K16341]
  BCL2L1 (104687705): bcl-2-like protein 1 [K04570]
  BCL2 (104698161): apoptosis regulator Bcl-2 [K02161]
  RIPK1 (120409663): receptor-interacting serine/threonine-protein kinase 1 isoform X1 [K02861; EC 2.7.11.1]
  DAB2IP (104688508): disabled homolog 2-interacting protein isoform X1 [K19901]
  MAP3K5 (104689448): mitogen-activated protein kinase kinase kinase 5 [K04426; EC 2.7.11.25]
  MAPK9 (104689594): mitogen-activated protein kinase 9 isoform X1 [K04440; EC 2.7.11.24]
  MAPK8 (104696634): mitogen-activated protein kinase 8 isoform X1 [K04440; EC 2.7.11.24]
  MAPK10 (104697227): mitogen-activated protein kinase 10 isoform X4 [K04440; EC 2.7.11.24]
  JUN (104695158): LOW QUALITY PROTEIN: transcription factor AP-1 [K04448]
  FOS (104685225): proto-oncogene c-Fos [K04379]
  MAP3K14 (104698524): mitogen-activated protein kinase kinase kinase 14 isoform X1 [K04466; EC 2.7.11.25]
  CHUK (104695067): inhibitor of nuclear factor kappa-B kinase subunit alpha isoform X1 [K04467; EC 2.7.11.10]
  IKBKB (104694916): inhibitor of nuclear factor kappa-B kinase subunit beta [K07209; EC 2.7.11.10]
  IKBKG (120412233): LOW QUALITY PROTEIN: NF-kappa-B essential modulator [K07210]
  NFKBIA (104688451): NF-kappa-B inhibitor alpha [K04734]
  NFKB1 (104697095): nuclear factor NF-kappa-B p105 subunit isoform X1 [K02580]
  120412318: LOW QUALITY PROTEIN: transcription factor p65-like [K04735]
  PTPN13 (104697228): tyrosine-protein phosphatase non-receptor type 13 isoform X1 [K02374]
  GADD45A (120410412): growth arrest and DNA damage-inducible protein GADD45 alpha [K04402]
  GADD45B (120411431): growth arrest and DNA damage-inducible protein GADD45 beta [K04402]
  GADD45G (120411558): growth arrest and DNA damage-inducible protein GADD45 gamma [K04402]
  TRAF1 (104688365): TNF receptor-associated factor 1 [K03172]
  BCL2A1 (104683945): bcl-2-related protein A1 [K02162]
  ATM (104690043): serine-protein kinase ATM isoform X1 [K04728; EC 2.7.11.1]
  PIDD1 (104690511): p53-induced death domain-containing protein 1 [K10130]
  104686752: translation initiation factor IF-2 [K10131]
  CASP2 (104687148): caspase-2 [K02186; EC 3.4.22.55]
  NGF (104692415): beta-nerve growth factor [K02582]
  CSF2RB (104696284): cytokine receptor common subunit beta isoform X2 [K04738]
  PIK3CA (104688020): phosphatidylinositol 4,5-bisphosphate 3-kinase catalytic subunit alpha isoform [K00922; EC 2.7.1.153]
  PIK3CB (104693039): phosphatidylinositol 4,5-bisphosphate 3-kinase catalytic subunit beta isoform isoform X1 [K00922; EC 2.7.1.153]
  PIK3CD (104693336): phosphatidylinositol 4,5-bisphosphate 3-kinase catalytic subunit delta isoform [K00922; EC 2.7.1.153]
  PIK3R3 (104695234): phosphatidylinositol 3-kinase regulatory subunit gamma [K02649]
  PIK3R1 (104686712): phosphatidylinositol 3-kinase regulatory subunit alpha isoform X1 [K02649]
  PIK3R2 (104696977): phosphatidylinositol 3-kinase regulatory subunit beta [K02649]
  PDPK1 (104684909): 3-phosphoinositide-dependent protein kinase 1 isoform X2 [K06276; EC 2.7.11.1]
  AKT3 (104684403): RAC-gamma serine/threonine-protein kinase isoform X2 [K04456; EC 2.7.11.1]
  AKT1 (104687008): RAC-alpha serine/threonine-protein kinase [K04456; EC 2.7.11.1]
  HRAS (104691739): GTPase HRas [K02833]
  KRAS (104696163): GTPase KRas isoform X1 [K07827]
  NRAS (104692410): GTPase NRas [K07828]
  RAF1 (104695743): RAF proto-oncogene serine/threonine-protein kinase isoform X1 [K04366; EC 2.7.11.1]
  MAP2K1 (104683880): dual specificity mitogen-activated protein kinase kinase 1 [K04368; EC 2.7.12.2]
  MAP2K2 (104697410): dual specificity mitogen-activated protein kinase kinase 2 [K04369; EC 2.7.12.2]
  MAPK1 (104688782): mitogen-activated protein kinase 1 [K04371; EC 2.7.11.24]
